Coenzyme F420 biosynthesis in Haloarchaeobius iranensis

Class: Cofactor biosynthesis. Proteins placed by automatic annotation (unreviewed entries).

Member: 2-phospho-L-lactate guanylyltransferase (EC 2.7.7.68). Genes: cofC (SAMN05192554_11394, A0A1G9YC43)
  (2S)-2-phospholactate + GTP + H(+) = (2S)-lactyl-2-diphospho-5'-guanosine + diphosphate [RHEA:63424]
Member: 2-phospho-L-lactate transferase (EC 2.7.8.28). Genes: cofD (SAMN05192554_107172, A0A1G9W6L7)
  (2S)-lactyl-2-diphospho-5'-guanosine + 7,8-didemethyl-8-hydroxy-5-deazariboflavin = oxidized coenzyme F420-0 + GMP + H(+) [RHEA:63444]
Other members. Genes: SAMN05192554_104115 (A0A1G9UGQ0)
